Organism: Setaria viridis
Source: MapMan bin assignment (PLAZA 5.0)

Receptor protein (2):
- LOC117839153 (BTB/POZ domain and ankyrin repeat-containing protein NPR3)
- LOC117857152 (BTB/POZ domain and ankyrin repeat-containing protein NPR2)

Receptor protein (1):
LOC117858780

MapMan bin: Phytohormone action > salicylic acid > perception and signal transduction
Identifier: 11.8.2
Parent bin: Phytohormone action > salicylic acid
Child terms with annotated genes: Phytohormone action > salicylic acid > perception and signal transduction > receptor protein (NPR3/4) (2); Phytohormone action > salicylic acid > perception and signal transduction > receptor protein (NPR1) (1)
